Organism: Mus musculus (translated from human by orthology)
Evidence: text mining, prediction, high-throughput screens or automatic expansion of pathway diagrams; not curated as such by hand

Text-mined or predicted regulation:
- Transcription factors without a cited paper, each regulates transcription of [this gene product]: Arid3a, Ascl1, Atf2, Atf3, Batf, Bcl11a, Bhlhe40, Cbx2, Cdx2, Cebpb, Clock, Creb1, Crem, Ebf1, Elf3, Erg, Fosl1, Foxa2, Foxm1, Foxo1, Gata1, Gtf2b, Hnf1b, Hoxb13, Irf1, Jun, Jund, Klf3, Klf4, Klf6, Klf9, Lef1, Lhx2, Maf, Max, Mef2a, Mef2c, Meis1, Mitf, Mycn, Myod1, Nfe2l2, Nfic, Nr1h2, Nr2f6, Nr3c1, Nr4a1, Onecut1, Otx2, Pax5, Pax8, Pdx1, Pgr, Pknox1, Pou4f2, Prox1, Rbpj, Rela, Rxra, Sox11, Sox2, Sp1, Srf, Stat5b, Tbx21, Terf1, Terf2, Tp73, Twist1, Vdr, Znf143, Znf750 [ReMap, DoRothEA confidence D]; Cebpa, Ctcf, Fos, Gata2, Spi1, Tal1 [PAZAR, ReMap, DoRothEA confidence B]; Egr1, Esr1, Ets1, Gata3, Prdm14, Tfap2c [PAZAR, DoRothEA confidence D]; Fosl2, Junb, Nanog, Runx2, Runx3, Stat5a [HOCOMOCO, ReMap, DoRothEA confidence C]; Foxa1 [JASPAR, PAZAR, ReMap, DoRothEA confidence B]; Foxp1, Meis2 [ARACNe-GTEx, ReMap, DoRothEA confidence C]; Grhl2, Maff, Pbx2, Smad3, Tcf12, Tcf7l2, Tead4, Tfap4 [JASPAR, ReMap, DoRothEA confidence C]; Hnf4a [HOCOMOCO, PAZAR, DoRothEA confidence C]; Mafg, Mafk, Pou5f1 [HOCOMOCO, JASPAR, ReMap, DoRothEA confidence C]; Runx1 [HOCOMOCO, JASPAR, PAZAR, ReMap, DoRothEA confidence B]; Stat1 [JASPAR, PAZAR, DoRothEA confidence C]

Target: Tiam2
Identifier: Q6ZPF3
Protein name: Rho guanine nucleotide exchange factor TIAM2